Glycine, serine and threonine metabolism - Acinetobacter lanii
KEGG pathway alj00260
Organism: Acinetobacter lanii (Prokaryotes > Bacteria > other Gammaproteobacteria > Acinetobacter)
Derived from the reference map by orthology, which does not show that the pathway is active here.
Class: Metabolism > Amino acid metabolism

Threonine biosynthesis, aspartate => homoserine => threonine (module M00018, complete in this genome):
(1) L-Aspartate => 4-Phospho-L-aspartate. ATP + L-Aspartate <=> ADP + 4-Phospho-L-aspartate (R00480, EC 2.7.2.4). Catalysed by aspartate kinase: G8D99_05200.
(2) 4-Phospho-L-aspartate => L-Aspartate 4-semialdehyde. L-Aspartate 4-semialdehyde + Orthophosphate + NADP+ <=> 4-Phospho-L-aspartate + NADPH + H+ (R02291, EC 1.2.1.11). Catalysed by aspartate-semialdehyde dehydrogenase: asd (G8D99_13230).
(3) L-Aspartate 4-semialdehyde <=> L-Homoserine. L-Homoserine + NAD+ <=> L-Aspartate 4-semialdehyde + NADH + H+ (R01773, EC 1.1.1.3). Catalysed by homoserine dehydrogenase: G8D99_14390. Alternatively: L-Homoserine + NADP+ <=> L-Aspartate 4-semialdehyde + NADPH + H+ (R01775, EC 1.1.1.3). Catalysed by homoserine dehydrogenase: G8D99_14390.
(4) L-Homoserine => O-Phospho-L-homoserine. ATP + L-Homoserine <=> ADP + O-Phospho-L-homoserine (R01771, EC 2.7.1.39). Catalysed by phosphoserine / homoserine phosphotransferase: thrH (G8D99_03895); homoserine kinase type II: G8D99_01075.
(5) O-Phospho-L-homoserine => L-Threonine. O-Phospho-L-homoserine + H2O <=> L-Threonine + Orthophosphate (R01466, EC 4.2.3.1). Catalysed by threonine synthase: G8D99_14395.

Serine biosynthesis, glycerate-3P => serine (module M00020, complete in this genome):
(1) 3-Phospho-D-glycerate <=> 3-Phosphonooxypyruvate. 3-Phospho-D-glycerate + NAD+ <=> 3-Phosphonooxypyruvate + NADH + H+ (R01513, EC 1.1.1.95). Catalysed by D-3-phosphoglycerate dehydrogenase / 2-oxoglutarate reductase: serA (G8D99_13610).
(2) 3-Phosphonooxypyruvate <=> O-Phospho-L-serine. O-Phospho-L-serine + 2-Oxoglutarate <=> 3-Phosphonooxypyruvate + L-Glutamate (R04173, EC 2.6.1.52). Catalysed by phosphoserine aminotransferase: serC (G8D99_04580).
(3) O-Phospho-L-serine => L-Serine. O-Phospho-L-serine + H2O <=> L-Serine + Orthophosphate (R00582, EC 3.1.3.3). Catalysed by phosphoserine phosphatase: serB (G8D99_00450); phosphoserine / homoserine phosphotransferase: thrH.

Betaine biosynthesis, choline => betaine (module M00555, complete in this genome):
(1) Choline => Betaine aldehyde. Choline + Acceptor <=> Betaine aldehyde + Reduced acceptor (R01025, EC 1.1.99.1). Catalysed by choline dehydrogenase: betA (G8D99_07995).
(2) Betaine aldehyde => Betaine. Betaine aldehyde + NAD+ + H2O <=> Betaine + NADH + 2 H+ (R02565, EC 1.2.1.8). Catalysed by betaine-aldehyde dehydrogenase: betB (G8D99_07990). Alternatively: Betaine aldehyde + NADP+ + H2O <=> Betaine + NADPH + 2 H+ (R02566, EC 1.2.1.8). Catalysed by betaine-aldehyde dehydrogenase: betB.

Further reactions:
L-Aspartate 4-semialdehyde => L-2,4-Diaminobutanoate. L-Glutamate + L-Aspartate 4-semialdehyde <=> 2-Oxoglutarate + L-2,4-Diaminobutanoate (R06977, EC 2.6.1.76). Catalysed by diaminobutyrate-2-oxoglutarate transaminase: G8D99_10215.
Glycine <=> L-Serine. 5,10-Methylenetetrahydrofolate + Glycine + H2O <=> Tetrahydrofolate + L-Serine (R00945, EC 2.1.2.1). Catalysed by glycine hydroxymethyltransferase: G8D99_04880.
L-Serine => Pyruvate. L-Serine <=> Pyruvate + Ammonia (R00220, EC 4.3.1.19). Catalysed by threonine dehydratase: ilvA (G8D99_06955).
Dihydrolipoylprotein => Lipoylprotein. Dihydrolipoylprotein + NAD+ <=> Lipoylprotein + NADH + H+ (R03815, EC 1.8.1.4). Catalysed by dihydrolipoyl dehydrogenase: G8D99_02230, lpdA (G8D99_11025).
L-2,4-Diaminobutanoate => 1,3-Diaminopropane. L-2,4-Diaminobutanoate <=> 1,3-Diaminopropane + CO2 (R07650, EC 4.1.1.86). Catalysed by L-2,4-diaminobutyrate decarboxylase: G8D99_10210.
L-Threonine => 2-Oxobutanoate. L-Threonine <=> 2-Oxobutanoate + Ammonia (R00996, EC 4.3.1.19). Catalysed by threonine dehydratase: ilvA.
L-Serine => Phosphatidylserine. CDP-diacylglycerol + L-Serine <=> CMP + Phosphatidylserine (R01800, EC 2.7.8.8). Catalysed by CDP-diacylglycerol---serine O-phosphatidyltransferase: pssA (G8D99_02195).
L-Serine => L-Tryptophan. L-Serine + Indoleglycerol phosphate <=> L-Tryptophan + D-Glyceraldehyde 3-phosphate + H2O (R02722, EC 4.2.1.20). Catalysed by tryptophan synthase alpha chain: G8D99_12280; tryptophan synthase beta chain: trpB (G8D99_02760), trpB (G8D99_08880).
D-Glycerate <=> Hydroxypyruvate. D-Glycerate + NAD+ <=> Hydroxypyruvate + NADH + H+ (R01388, EC 1.1.1.29, 1.1.1.81). Catalysed by glycerate dehydrogenase: G8D99_08150, G8D99_13515; glyoxylate/hydroxypyruvate/2-ketogluconate reductase: G8D99_05440.
D-Glycerate <=> Hydroxypyruvate. D-Glycerate + NADP+ <=> Hydroxypyruvate + NADPH + H+ (R01392, EC 1.1.1.79, 1.1.1.81). Catalysed by glyoxylate/hydroxypyruvate/2-ketogluconate reductase: G8D99_05440.
D-Glycerate => 2-Phospho-D-glycerate. D-Glycerate + ATP <=> 2-Phospho-D-glycerate + ADP (R08572, EC 2.7.1.165). Catalysed by glycerate 2-kinase: G8D99_13130.
2-Phospho-D-glycerate <=> 3-Phospho-D-glycerate (R01518, EC 5.4.2.12). Catalysed by 2,3-bisphosphoglycerate-independent phosphoglycerate mutase: G8D99_14425.

Other genes on the map:
gcvH (G8D99_07715): glycine cleavage system protein GcvH [K02437]

Modules complete in this genome:
Serine biosynthesis, glycerate-3P => serine (M00020)
Threonine biosynthesis, aspartate => homoserine => threonine (M00018)
Betaine biosynthesis, choline => betaine (M00555)
